Organism: Algoriphagus aquimarinus. Proteins placed by automatic annotation (unreviewed entries).

Sub-pathway: L-homocysteine from O-succinyl-L-homoserine
Step 1 of 1. Genes: metZ (SAMN04489723_105300, A0A1I0Z791)
  O-succinyl-L-homoserine + hydrogen sulfide = L-homocysteine + succinate [RHEA:27826]

Sub-pathway: L-homoserine from L-aspartate
Step 1 of 3: aspartate kinase (EC 2.7.2.4). Genes: SAMN04489723_11344 (A0A1I1BEY4), SAMN04489723_11223 (A0A1I1BFE2)
  L-aspartate + ATP = 4-phospho-L-aspartate + ADP [RHEA:23776]
Step 1 of 3: aspartate kinase (EC 2.7.2.4); homoserine dehydrogenase (EC 1.1.1.3). Genes: SAMN04489723_11232 (A0A1I1BFL5)
  L-aspartate + ATP = 4-phospho-L-aspartate + ADP [RHEA:23776]
  L-homoserine + NAD(+) = L-aspartate 4-semialdehyde + NADH + H(+) [RHEA:15757]
  L-homoserine + NADP(+) = L-aspartate 4-semialdehyde + NADPH + H(+) [RHEA:15761]
Step 2 of 3: aspartate-semialdehyde dehydrogenase (EC 1.2.1.11). Genes: asd (SAMN04489723_112112, A0A1I1BCP9)
  L-aspartate 4-semialdehyde + phosphate + NADP(+) = 4-phospho-L-aspartate + NADPH + H(+) [RHEA:24284]

Sub-pathway: L-methionine from L-homocysteine (MetE route)
Step 1 of 1: 5-methyltetrahydropteroyltriglutamate--homocysteine S-methyltransferase (EC 2.1.1.14). Genes: metE (SAMN04489723_101222, A0A1I0VKI3)
  5-methyltetrahydropteroyltri-L-glutamate + L-homocysteine = tetrahydropteroyltri-L-glutamate + L-methionine [RHEA:21196]

Sub-pathway: L-methionine from L-homocysteine (MetH route)
Step 1 of 1: methionine synthase (EC 2.1.1.13). Genes: SAMN04489723_11155 (A0A1I1B669)
  (6S)-5-methyl-5,6,7,8-tetrahydrofolate + L-homocysteine = (6S)-5,6,7,8-tetrahydrofolate + L-methionine [RHEA:11172]

Sub-pathway: O-acetyl-L-homoserine from L-homoserine
Step 1 of 1: homoserine O-acetyltransferase (EC 2.3.1.31). Genes: metXA (SAMN04489723_104282, A0A1I0YE02)
  L-homoserine + acetyl-CoA = O-acetyl-L-homoserine + CoA [RHEA:13701]

Pathway: L-methionine biosynthesis via de novo pathway (amino-acid biosynthesis) in Algoriphagus aquimarinus.
